Organism: Tarenaya hassleriana
Source: MapMan bin assignment (PLAZA 5.0)

Genes assigned to this bin (2):
- THA.LOC104800598
- THA.LOC104826371

MapMan bin: Protein modification > tyrosine sulfation > tyrosyl protein sulfotransferase
Identifier: 18.6.1
Parent bin: Protein modification > tyrosine sulfation
